EMBL GEMs Rhodococcus zopfii NBRC 100606 JCM 9919: Transport, Outer Membrane Porin
Organism: Rhodococcus zopfii NBRC 100606 JCM 9919
38 reactions.
The model file names no subsystems; reactions are grouped by the subsystem or pathway that their identifiers have in BiGG, VMH, KEGG or MetaCyc, so a group may be only a fragment of its pathway.

1. LalaDgluMdap (tripeptide) transport via diffusion (extracellular to periplasm)
   L-alanine-D-glutamate-meso-2,6-diaminoheptanedioate [extracellular space] ⇌ L-alanine-D-glutamate-meso-2,6-diaminoheptanedioate [periplasm]

2. LalaDgluMdapDala (pentapeptide) transport via diffusion (extracellular to periplasm)
   L-alanine-D-glutamate-meso-2,6-diaminoheptanedioate-D-alanine [extracellular space] ⇌ L-alanine-D-glutamate-meso-2,6-diaminoheptanedioate-D-alanine [periplasm]

3. 4-aminobutyrate transport via diffusion (extracellular to periplasm)
   4-Aminobutanoate [extracellular space] ⇌ 4-Aminobutanoate [periplasm]

4. L-alanine transport via diffusion (extracellular to periplasm)
   L-Alanine [extracellular space] ⇌ L-Alanine [periplasm]

5. Allantoin transport via diffusion (extracellular to periplasm)
   Allantoin [extracellular space] ⇌ Allantoin [periplasm]

6. GlcNAc-anhMurNAc transport via diffusion (extracellular to periplasm)
   N-Acetyl-D-glucosamine(anhydrous)N-Acetylmuramic acid [extracellular space] ⇌ N-Acetyl-D-glucosamine(anhydrous)N-Acetylmuramic acid [periplasm]

7. Arsenite transport via diffusion (extracellular to periplasm)
   Arsenite [extracellular space] ⇌ Arsenite [periplasm]

8. Beta-alanine transport via diffusion (extracellular to periplasm)
   Beta-Alanine [extracellular space] ⇌ Beta-Alanine [periplasm]

9. Butanesulfonate transport via diffusion (extracellular to periplasm)
   Butanesulfonate [extracellular space] ⇌ Butanesulfonate [periplasm]

10. Calcium (Ca+2) transport via diffusion (extracellular to periplasm), EC 3.6.3.8
   Calcium [extracellular space] ⇌ Calcium [periplasm]

11. Cadmium (Cd+2) transport via diffusion (extracellular to periplasm)
   Cadmium [extracellular space] ⇌ Cadmium [periplasm]

12. L-Cysteinylglycine transport via diffusion (extracellular to periplasm)
   Cys-Gly [extracellular space] ⇌ Cys-Gly [periplasm]

13. L-cysteine transport via diffusion (extracellular to periplasm)
   L-Cysteine [extracellular space] ⇌ L-Cysteine [periplasm]

14. Decanoate transport via diffusion (extracellular to periplasm)
   Decanoate (n-C10:0) [extracellular space] ⇌ Decanoate (n-C10:0) [periplasm]

15. D-serine transport via diffusion (extracellular to periplasm)
   D-Serine [extracellular space] ⇌ D-Serine [periplasm]

16. Ethanesulfonate transport via diffusion (extracellular to periplasm)
   Ethanesulfonate [extracellular space] ⇌ Ethanesulfonate [periplasm]

17. D-fructose transport via diffusion (extracellular to periplasm)
   D-Fructose [extracellular space] ⇌ D-Fructose [periplasm]

18. D-galacturonate transport via diffusion (extracellular to periplasm)
   D-Galacturonate [extracellular space] ⇌ D-Galacturonate [periplasm]

19. D-glucuronat transport via diffusion (extracellular to periplasm)
   D-Glucuronate [extracellular space] ⇌ D-Glucuronate [periplasm]

20. Glycolate transport via diffusion (extracellular to periplasm)
   Glycolate [extracellular space] ⇌ Glycolate [periplasm]

21. Glycine transport via diffusion (extracellular to periplasm)
   Glycine [extracellular space] ⇌ Glycine [periplasm]

22. H2O transport via diffusion (extracellular to periplasm)
   H2O [extracellular space] ⇌ H2O [periplasm]
   Genes: none (spontaneous)

23. Mercury (Hg+2) transport via diffusion (extracellular to periplasm)
   Hg2+ [extracellular space] ⇌ Hg2+ [periplasm]

24. Isethionate transport via diffusion (extracellular to periplasm)
   Isethionic acid [extracellular space] ⇌ Isethionic acid [periplasm]

25. Magnesium (Mg+2) transport via diffusion (extracellular to periplasm)
   Magnesium [extracellular space] ⇌ Magnesium [periplasm]

26. Methanesulfonate transport via diffusion (extracellular to periplasm)
   Methanesulfonate [extracellular space] ⇌ Methanesulfonate [periplasm]

27. Ammonia transport via diffusion (extracellular to periplasm)
   Ammonium [extracellular space] ⇌ Ammonium [periplasm]
   Genes: none (spontaneous)

28. Octanoate transport via diffusion (extracellular to periplasm)
   Octanoate (n-C8:0) [extracellular space] ⇌ Octanoate (n-C8:0) [periplasm]

29. Phenethylacetaldehyde transport via diffusion (extracellular to periplasm)
   Phenylacetaldehyde [extracellular space] ⇌ Phenylacetaldehyde [periplasm]

30. Phosphate transport via diffusion (extracellular to periplasm)
   Phosphate [extracellular space] ⇌ Phosphate [periplasm]

31. L-Prolinylglycine transport via diffusion (extracellular to periplasm)
   L-Prolinylglycine [extracellular space] ⇌ L-Prolinylglycine [periplasm]

32. Putrescine transport via diffusion (extracellular to periplasm)
   Putrescine [extracellular space] ⇌ Putrescine [periplasm]

33. Ribose transport via diffusion (extracellular to periplasm)
   D-Ribose [extracellular space] ⇌ D-Ribose [periplasm]

34. Shikimate transport via diffusion (extracellular to periplasm)
   Shikimate [extracellular space] ⇌ Shikimate [periplasm]

35. Sulfoaceate transport via diffusion (extracellular to periplasm)
   Sulfoacetate [extracellular space] ⇌ Sulfoacetate [periplasm]

36. D-tartrate transport via diffusion (extracellular to periplasm)
   D-tartrate [extracellular space] ⇌ D-tartrate [periplasm]

37. Taurine transport via diffusion (extracellular to periplasm)
   Taurine [extracellular space] ⇌ Taurine [periplasm]

38. Uracil transport via diffusion (extracellular to periplasm)
   Uracil [extracellular space] ⇌ Uracil [periplasm]